Ethylene biosynthesis and signaling

Organism: Erythranthe guttata
Source: Plant Reactome R-MGU-5225808

Inferred computationally, by protein orthology, from the curated rice pathway; names of forms and residue numbers follow that pathway's proteins.

Part of: Hormone signaling, transport, and metabolism
Sub-pathways:
- Ethylene biosynthesis from methionine

Genes (sub-pathways included) (12): Migut.A00722.1, Migut.A00723.1, Migut.B00863.1, Migut.B01795.1, Migut.H00318.1, Migut.H01595.1, Migut.J00443.1, Migut.K00579.1, Migut.L00433.1, Migut.M01363.1, Migut.N02568.1, Migut.N02804.1